Organism: Desulfoscipio gibsoniae DSM 7213. Proteins placed by automatic annotation (unreviewed entries).

Sub-pathway: chorismate from D-erythrose 4-phosphate and phosphoenolpyruvate
Step 2 of 7: 3-dehydroquinate synthase (EC 4.2.3.4). Genes: aroB (Desgi_2660, R4KNF6)
  7-phospho-2-dehydro-3-deoxy-D-arabino-heptonate = 3-dehydroquinate + phosphate [RHEA:21968]
Step 3 of 7: 3-dehydroquinate dehydratase (EC 4.2.1.10). Genes: aroQ (Desgi_2628, R4KHG6)
  3-dehydroquinate = 3-dehydroshikimate + H2O [RHEA:21096]
Step 4 of 7: shikimate dehydrogenase (NADP(+)) (EC 1.1.1.25). Genes: aroE (Desgi_2663, R4KFU9)
  shikimate + NADP(+) = 3-dehydroshikimate + NADPH + H(+) [RHEA:17737]
Step 5 of 7: shikimate kinase (EC 2.7.1.71). Genes: aroK (Desgi_2661, R4KR26)
  shikimate + ATP = 3-phosphoshikimate + ADP + H(+) [RHEA:13121]
Step 6 of 7: 3-phosphoshikimate 1-carboxyvinyltransferase (EC 2.5.1.19). Genes: aroA (Desgi_2545, R4KQN6)
  3-phosphoshikimate + phosphoenolpyruvate = 5-O-(1-carboxyvinyl)-3-phosphoshikimate + phosphate [RHEA:21256]
Step 7 of 7: chorismate synthase (EC 4.2.3.5). Genes: aroC (Desgi_2662, R4KKG5)
  5-O-(1-carboxyvinyl)-3-phosphoshikimate = chorismate + phosphate [RHEA:21020]

Pathway: chorismate biosynthesis (metabolic intermediate biosynthesis) in Desulfoscipio gibsoniae DSM 7213.
